A KEGG organism pathway
Organism: Mucilaginibacter ginsenosidivorans (Prokaryotes > Bacteria > Bacteroidota > Mucilaginibacter)
Derived from the reference map by orthology, which does not show that the pathway is active here.

Genes:
- ligA (FRZ54_11130): NAD-dependent DNA ligase LigA [K01972; EC 6.5.1.2]
- dnaB (FRZ54_16855): replicative DNA helicase [K02314; EC 5.6.2.3]
- FRZ54_00045: DNA primase [K02316; EC 2.7.7.101]
- FRZ54_24260: DNA primase [K02316; EC 2.7.7.101]
- polA (FRZ54_02155): DNA polymerase I [K02335; EC 2.7.7.7]
- dnaE (FRZ54_21660): DNA polymerase III subunit alpha [K02337; EC 2.7.7.7]
- dnaN (FRZ54_22105): DNA polymerase III subunit beta [K02338; EC 2.7.7.7]
- holA (FRZ54_21120): DNA polymerase III subunit delta [K02340; EC 2.7.7.7]
- FRZ54_03575: hypothetical protein [K02341; EC 2.7.7.7]
- FRZ54_13370: DNA polymerase III subunit epsilon [K02342; EC 2.7.7.7]
- FRZ54_20450: DNA polymerase III subunit epsilon [K02342; EC 2.7.7.7]
- FRZ54_22420: DNA polymerase III subunit gamma/tau [K02343; EC 2.7.7.7]
- rnhA (FRZ54_16100): ribonuclease HI [K03469; EC 3.1.26.4]
- FRZ54_04030: ribonuclease HII [K03470; EC 3.1.26.4]

Name of this pathway: DNA replication - Mucilaginibacter ginsenosidivorans
KEGG pathway mgin03030
Class: Genetic Information Processing > Replication and repair

A complex network of interacting proteins and enzymes is required for DNA replication. Generally, DNA replication follows a multistep enzymatic pathway. At the DNA replication fork, a DNA helicase (DnaB or MCM complex) precedes the DNA synthetic machinery and unwinds the duplex parental DNA in cooperation with the SSB or RPA. On the leading strand, replication occurs continuously in a 5 to 3 direction, whereas on the lagging strand, DNA replication occurs discontinuously by synthesis and joining of short Okazaki fragments. In prokaryotes, the leading strand replication apparatus consists of a DNA polymerase (pol III core), a sliding clamp (beta), and a clamp loader (gamma delta complex). The DNA primase (DnaG) is needed to form RNA primers. Normally, during replication of the lagging-strand DNA template, an RNA primer is removed either by an RNase H or by the 5 to 3 exonuclease activity of DNA pol I, and the DNA ligase joins the Okazaki fragments. In eukaryotes, three DNA polymerases (alpha, delta, and epsilon) have been identified. DNA primase forms a permanent complex with DNA polymerase alpha. PCNA and RFC function as a clamp and a clamp loader. FEN 1 and RNase H1 remove the RNA from the Okazaki fragments and DNA ligase I joins the DNA.
